Organism: Mus musculus
Source: Rat Genome Database disease ontology annotations
Evidence codes: ISO sequence orthology

Genes annotated directly (1):
- Cfap57 (cilia and flagella associated protein 57): ISO from OMIM

Disease: spermatogenic failure 95
A spermatogenic failure characterized by multiple morphologic abnormalities of the sperm flagella and markedly reduced progressive sperm motility that has material basis in homozygous mutation in the CFAP57 gene on chromosome 1p34.2.
Identifier: DOID:0070594
Synonyms: CFAP57-RELATED DISORDER; SPGF95
Parent terms: is a autosomal recessive disease; is a spermatogenic failure
